A KEGG organism pathway
Organism: Microbacterium sufflavum (Prokaryotes > Bacteria > Actinomycetota > Microbacterium)
The steps and any description are KEGG's general ones. This genome's genes are matched to them by orthology.
Only part of this genome's gene assignments is listed here.

Reactions:
- Propenoyl-CoA <=> 3-Hydroxypropionyl-CoA. 3-Hydroxypropionyl-CoA <=> Propenoyl-CoA + H2O (R03045, EC 4.2.1.17). Catalysed by enoyl-CoA hydratase: KV394_02900.
- Propanoyl-CoA => (S)-Methylmalonyl-CoA. ATP + Propanoyl-CoA + HCO3- <=> ADP + Orthophosphate + (S)-Methylmalonyl-CoA (R01859, EC 6.4.1.3). Catalysed by acetyl-CoA/propionyl-CoA/long-chain acyl-CoA carboxylase, biotin carboxylase, biotin carboxyl carrier protein: KV394_16575.
- (Z)-But-2-ene-1,2,3-tricarboxylate <=> (2S,3R)-3-Hydroxybutane-1,2,3-tricarboxylate. (2S,3R)-3-Hydroxybutane-1,2,3-tricarboxylate <=> (Z)-But-2-ene-1,2,3-tricarboxylate + H2O (R04425, EC 4.2.1.99). Catalysed by aconitate hydratase A / 2-methylisocitrate dehydratase: KV394_14330.
- (2S,3R)-3-Hydroxybutane-1,2,3-tricarboxylate <=> Succinate. (2S,3R)-3-Hydroxybutane-1,2,3-tricarboxylate <=> Pyruvate + Succinate (R00409, EC 4.1.3.30). Catalysed by isocitrate/methylisocitrate lyase: aceA (KV394_00970); methylisocitrate lyase: prpB (KV394_02935).
- Propanoyl-CoA <=> Propionyladenylate. Propionyladenylate + CoA <=> AMP + Propanoyl-CoA (R00926, EC 6.2.1.1). Catalysed by acetyl-CoA synthetase: acs (KV394_00515).
- Propionyladenylate <=> Propanoate. ATP + Propanoate <=> Diphosphate + Propionyladenylate (R01354, EC 6.2.1.1). Catalysed by acetyl-CoA synthetase: acs.
- Propanoyl phosphate <=> Propanoyl-CoA. Propanoyl-CoA + Orthophosphate <=> Propanoyl phosphate + CoA (R00921, EC 2.3.1.8). Catalysed by phosphate acetyltransferase: pta (KV394_00625).
- Thiamin diphosphate + 2-Oxobutanoate => 2-(alpha-Hydroxypropyl)thiamine diphosphate. 2-Oxobutanoate + Thiamin diphosphate <=> 2-(alpha-Hydroxypropyl)thiamine diphosphate + CO2 (R10996, EC 1.2.4.4). Catalysed by 2-oxoisovalerate dehydrogenase E1 component subunit beta: KV394_13500.
- 2-(alpha-Hydroxypropyl)thiamine diphosphate + Enzyme N6-(lipoyl)lysine <=> Enzyme N6-(S-propyldihydrolipoyl)lysine + Thiamin diphosphate (R10997, EC 1.2.4.4). Catalysed by 2-oxoisovalerate dehydrogenase E1 component subunit beta: KV394_13500.
- Enzyme N6-(S-propyldihydrolipoyl)lysine => Enzyme N6-(dihydrolipoyl)lysine + Propanoyl-CoA. Propanoyl-CoA + Enzyme N6-(dihydrolipoyl)lysine <=> CoA + Enzyme N6-(S-propyldihydrolipoyl)lysine (R10998, EC 2.3.1.168). Catalysed by 2-oxoisovalerate dehydrogenase E2 component (dihydrolipoyl transacylase): KV394_04385.
- Enzyme N6-(dihydrolipoyl)lysine => Enzyme N6-(lipoyl)lysine. Enzyme N6-(dihydrolipoyl)lysine + NAD+ <=> Enzyme N6-(lipoyl)lysine + NADH + H+ (R07618, EC 1.8.1.4). Catalysed by dihydrolipoyl dehydrogenase: lpdA (KV394_14420), lpdA (KV394_15865).
- beta-Alanine <=> 3-Oxopropanoate. beta-Alanine + 2-Oxoglutarate <=> 3-Oxopropanoate + L-Glutamate (R00908, EC 2.6.1.19). Catalysed by 4-aminobutyrate aminotransferase / (S)-3-amino-2-methylpropionate transaminase / 5-aminovalerate transaminase: gabT (KV394_00910), gabT (KV394_01815).
- Acetyl-CoA => Malonyl-CoA. ATP + Acetyl-CoA + HCO3- <=> ADP + Orthophosphate + Malonyl-CoA (R00742, EC 6.4.1.2). Catalysed by acetyl-CoA/propionyl-CoA/long-chain acyl-CoA carboxylase, biotin carboxylase, biotin carboxyl carrier protein: KV394_16575.
- Succinate <=> Succinyl-CoA. ATP + Succinate + CoA <=> ADP + Orthophosphate + Succinyl-CoA (R00405, EC 6.2.1.5). Catalysed by succinyl-CoA synthetase alpha subunit: sucD (KV394_09840); succinyl-CoA synthetase beta subunit: sucC (KV394_09835).

This pathway is Propanoate metabolism - Microbacterium sufflavum.
KEGG pathway msuf00640
Class: Metabolism > Carbohydrate metabolism

Modules complete in this genome:
- Methylcitrate cycle (M00982)
